MapMan bin: Protein modification > phosphorylation > TKL protein kinase superfamily > RLCK-IX receptor-like protein kinase families > receptor-like protein kinase (RLCK-IXb)
Species: Ceratophyllum demersum
Database: MapMan bin assignment (PLAZA 5.0)
Identifier: 18.4.1.39.2
Parent bin: Protein modification > phosphorylation > TKL protein kinase superfamily > RLCK-IX receptor-like protein kinase families

Genes assigned to this bin (12):
- CDE11G0581
- CDE04G2060
- CDE02G0879
- CDE07G1316
- CDE02G1530
- CDE05G2871
- CDE02G2888
- CDE04G3235
- CDE02G2368
- CDE05G3036
- CDE06G2806
- CDE05G1402
